HepG2 (ecModels, cell_lines): Amino sugar and nucleotide sugar metabolism
Organism: Homo sapiens
26 reactions and 23 genes.

- 2 chitin-component + H2O → chitobiose in the extracellular. HMR_3986, no gene assigned.
- chitobiose + H2O → 2 N-acetylglucosamine in the lysosome. HMR_3988 (EC 3.2.1.52), encoded by HEXB or HEXD or HEXA.
- UDP-glucuronate → CO2 + UDP-xylose in the endoplasmic reticulum. UDP-D-Glucuronate Carboxy-Lyase (UDP-D-Xylose-Forming) (EC 4.1.1.35), encoded by UXS1.
- UDP-N-acetyl-D-galactosamine ⇌ UDP-N-acetylglucosamine in the cytosol. HMR_4159 (EC 5.1.3.7), encoded by GALE.
- H2O + UDP-N-acetylglucosamine → N-acetyl-D-mannosamine + UDP in the cytosol. HMR_4526 (EC 5.1.3.14), encoded by GNE.
- N-acetyl-D-mannosamine ⇌ N-acetylglucosamine in the cytosol. HMR_4527 (EC 5.1.3.8), encoded by RENBP.
- ATP + N-acetylglucosamine → ADP + N-acetylglucosamine-6-phosphate in the cytosol. HMR_4524 (EC 2.7.1.59), encoded by NAGK.
- H2O + N-acetylglucosamine-6-phosphate → acetate + glucosamine-6-phosphate in the cytosol. HMR_4629 (EC 3.5.1.25), encoded by AMDHD2.
- glucosamine-6-phosphate + H2O → fructose-6-phosphate + NH3 in the cytosol. HMR_4299 (EC 3.5.99.6), encoded by GNPDA1 or GNPDA2.
- fructose-6-phosphate + glutamine → glucosamine-6-phosphate + glutamate in the cytosol. HMR_4300 (EC 2.6.1.16), encoded by GFPT1.
- acetyl-CoA + glucosamine-6-phosphate → CoA + N-acetylglucosamine-6-phosphate in the cytosol. HMR_4628 (EC 2.3.1.4), encoded by GNPNAT1.
- N-acetylglucosamine-6-phosphate → N-acetylglucosamine-1-phosphate in the cytosol. HMR_4631 (EC 5.4.2.3), encoded by PGM3.
- N-acetylglucosamine-1-phosphate + UTP → PPi + UDP-N-acetylglucosamine in the cytosol. HMR_4158 (EC 2.7.7.23), encoded by UAP1 or UAP1L1.
- ATP + N-acetyl-D-mannosamine → ADP + N-acetylmannosamine-6-phosphate in the cytosol. HMR_4528 (EC 2.7.1.60), encoded by GNE.
- H2O + N-acetylmannosamine-6-phosphate + PEP → N-acetylneuraminate-9-phosphate + Pi in the cytosol. HMR_4529 (EC 2.5.1.56, 2.5.1.57), encoded by NANS.
- H2O + N-acetylneuraminate-9-phosphate → N-acetylneuraminate + Pi in the cytosol. HMR_4530 (EC 3.1.3.29), encoded by NANP.
- CTP + N-acetylneuraminate → CMP-N-acetylneuraminate + PPi in the cytosol. HMR_8377 (EC 2.7.7.43), encoded by CMAS.
- ATP + glucosamine → ADP + glucosamine-6-phosphate in the cytosol. HMR_4494 (EC 2.7.1.1), encoded by HKDC1 or HK2.
- H2O + UDP-N-acetylglucosamine → N-acetyl-D-mannosamine + UDP in the endoplasmic reticulum. HMR_4525 (EC 5.1.3.14), encoded by GNE.
- CMP-neuNGc + PPi ⇌ CTP + neungc in the cytosol. HMR_4532 (EC 2.7.7.43), encoded by CMAS.
- CMP-N-acetylneuraminate + PPi ⇌ CTP + N-acetylneuraminate in the nucleus. HMR_4536 (EC 2.7.7.43), encoded by CMAS.
- dTTP + glucose-1-phosphate → dTDP-glucose + PPi in the cytosol. HMR_7696, no gene assigned.
- dTDP-glucose → 4,6-dideoxy-4-oxo-dTDP-D-glucose + H2O in the cytosol. HMR_7697 (EC 4.2.1.46), encoded by TGDS.
- H2O + mannose-6-phosphate + PEP → 3-deoxy-D-glycero-D-galacto-2-nonulosonic acid-9-phosphate + Pi in the cytosol. HMR_8371, encoded by NANS.
- chitin-component + H2O → N-acetylglucosamine in the cytosol. HMR_8375 (EC 3.2.1.14), encoded by MANSC1.
- UDP-glucuronate → CO2 + UDP-xylose in the Golgi apparatus. HMR_8672 (EC 4.1.1.35), encoded by UXS1.